Organism: Sulfurivermis fontis JG42, genome GCF_004001245.1 (Gammaproteobacteria); 1 of 7 orthologous groups of one pathway present.

- DotG, Type IVB secretion/DNA transfer system protein DotG/IcmE, contains pentapeptide repeats (COG1357): EP379_RS07415 (WP_172600413.1, 173 aa), EP379_RS09015 (WP_127477487.1, 289 aa), EP379_RS10090 (WP_127477690.1, 246 aa), EP379_RS13490 (WP_127478296.1, 253 aa)
Not found in this genome: DotC (COG6034), DotD (COG6035), DotE (COG6036), DotF (COG6037), DotH (COG6038), DotN (COG6039)

Pathway or system: Type IVB secretion/DNA transfer system.
